Protein glycosylation in Geodermatophilus ruber

Class: Protein modification. Proteins placed by automatic annotation (unreviewed entries).

Other members. Genes: SAMN04488085_10420 (A0A1I4CTX1)
